ABC transporters - Aciduliprofundum boonei
KEGG pathway abi02010
Organism: Aciduliprofundum boonei (Prokaryotes > Archaea > Thermoplasmatota > Aciduliprofundum)
The steps and any description are KEGG's general ones. This genome's genes are matched to them by orthology.
Class: Environmental Information Processing > Membrane transport

[Interactions and regulation (reference wiring, genes placed by orthology)]
Molybdate/Tungstate is linked to the complex of Aboo_1404 [wtpB] + Aboo_1405 [wtpA] (relation type not given).
Molybdate is linked to Aboo_1403 [modC] (relation type not given).
Cobalt ion is linked to the complex of Aboo_1368 [cbiQ] + Aboo_1370 [cbiM] + Aboo_1367 [cbiO] + Aboo_1369 [cbiN] (relation type not given).
Nickel is linked to the complex of Aboo_1368 [cbiQ] + Aboo_1370 [cbiM] + Aboo_1367 [cbiO] (relation type not given).
Biotin is linked to Aboo_1243 [ecfT] (relation type not given).

[Genes]
Aboo_1405: extracellular solute-binding protein family 1 [K15495]
Aboo_1404: binding-protein-dependent transport systems inner membrane component [K15496]
Aboo_1403: ABC transporter related protein [K02017; EC 7.3.2.5]
Aboo_1369: conserved hypothetical protein [K02009]
Aboo_1370: cobalamin (vitamin B12) biosynthesis CbiM protein [K02007]
Aboo_1368: cobalt ABC transporter, inner membrane subunit CbiQ [K02008]
Aboo_1367: ABC transporter related protein [K02006]
Aboo_1243: cobalt transport protein [K16785]
